# DNA replication - Gilliamella apicola
KEGG pathway gap03030
Organism: Gilliamella apicola (Prokaryotes > Bacteria > other Gammaproteobacteria > Gilliamella)
Genes are placed on KEGG's reference pathway by orthology. The organism may not use every step.
Class: Genetic Information Processing > Replication and repair

Genes
GAPWK_1462: DNA polymerase III epsilon subunit [K02342; EC 2.7.7.7]
GAPWK_2432: DNA polymerase III alpha subunit [K02337; EC 2.7.7.7]
GAPWK_1624: DNA polymerase III subunits gamma and tau [K02343; EC 2.7.7.7]
GAPWK_2354: DNA polymerase III delta prime subunit [K02341; EC 2.7.7.7]
GAPWK_0893: DNA polymerase III delta subunit [K02340; EC 2.7.7.7]
GAPWK_0846: DNA polymerase III psi subunit [K02344; EC 2.7.7.7]
GAPWK_1260: DNA polymerase III chi subunit [K02339; EC 2.7.7.7]
GAPWK_0232: DNA polymerase III beta subunit [K02338; EC 2.7.7.7]
GAPWK_1954: Replicative DNA helicase [K02314; EC 5.6.2.3]
GAPWK_0461: DNA primase [K02316; EC 2.7.7.101]
GAPWK_0929: Single-stranded DNA-binding protein [K03111]
GAPWK_1463: Ribonuclease HI [K03469; EC 3.1.26.4]
GAPWK_2755: Ribonuclease HII [K03470; EC 3.1.26.4]
GAPWK_0054: DNA polymerase I [K02335; EC 2.7.7.7]
GAPWK_1913: DNA ligase [K01972; EC 6.5.1.2]
